# Viral life cycle - HIV-1 - Shewanella decolorationis
KEGG pathway sdeo03250
Organism: Shewanella decolorationis (Prokaryotes > Bacteria > other Gammaproteobacteria > Shewanella)
The steps and any description are KEGG's general ones. This genome's genes are matched to them by orthology.
Class: Genetic Information Processing > Information processing in viruses

## Genes
D0436_05400: peptidyl-prolyl cis-trans isomerase [K03767; EC 5.2.1.8]
D0436_15540: peptidylprolyl isomerase [K03767; EC 5.2.1.8]
